Amino acid biosynthesis

Organism: Salvia hispanica
Source: Plant Reactome R-SHI-5655122; GO: amino acid biosynthetic process (GO:0008652)

Inferred computationally, by protein orthology, from the curated rice pathway; names of forms and residue numbers follow that pathway's proteins.

Part of: Amino acid metabolism
Child pathways:
- Alanine biosynthesis III
- Beta-alanine biosynthesis I
- Beta-alanine biosynthesis II
- Beta-alanine biosynthesis III
- Arginine biosynthesis
- Arginine biosynthesis II (acetyl cycle)
- Arginine degradation
- Asparagine biosynthesis
- Asparagine biosynthesis III
- Aspartate biosynthesis I
- Canavanine biosynthesis
- Citrulline biosynthesis
- Cysteine biosynthesis I
- Glutamate biosynthesis I
- Glutamate biosynthesis IV
- Glutamate biosynthesis V
- Glutamine biosynthesis I
- Glycine biosynthesis I
- Histidine biosynthesis I
- Homocysteine biosynthesis
- Homoserine biosynthesis
- Isoleucine biosynthesis from threonine
- Leucine biosynthesis
- Lysine biosynthesis I
- Lysine biosynthesis II
- Lysine biosynthesis VI
- Methionine biosynthesis II
- Ornithine biosynthesis
- Phenylalanine biosynthesis I
- Tryptophan biosynthesis
- Proline biosynthesis I
- Proline biosynthesis V (from arginine)
- Threonine biosynthesis from homoserine
- Valine biosynthesis
- Chorismate biosynthesis
- Glycine betaine biosynthesis III

Members (sub-pathways included) (155): g10045, g10393, g1105, g11056, g11245, g11288, g11673, g11820, g11878, g11902, g12089, g12158, g12414, g12597, g12828, g12852, g13015, g13185, g13830, g13831, g14685, g14709, g15011, g15013, g15193, g15241, g15307, g15380, g15570, g16800, g17161, g17403, g17871, g18703, g18826, g19705, g19715, g19939, g19974, g20087, g20356, g21559, g21873, g22412, g22422, g22692, g22802, g22942, g23101, g23159, g23325, g23424, g23601, g23706, g23732, g24684, g24685, g24686, g24977, g25434, g26018, g26025, g26057, g26227, g26933, g27701, g27766, g27909, g27965, g28115, g28374, g28712, g29397, g29424, g29512, g29569, g30528, g31111, g31769, g32099, g32113, g32199, g32325, g32668, g32700, g32805, g32895, g33230, g33930, g34034, g34296, g34455, g34670, g34703, g34940, g34983, g35508, g35531, g35595, g36366, g36549, g36550, g37130, g37468, g38149, g38653, g38719, g39142, g39901, g41506, g41911, g41929, g42262, g42395, g42396, g42397, g42402, g42403, g42460, g42520, g43463, g43926, g44171, g44175, g44394, g44670, g44749, g44992, g45043, g45079, g45848, g45878, g46113, g47347, g48130, g48297, g5221, g5683, g6059, g6400, g6415, g6984, g7070, g7074, g7087, g7205, g7385, g7722, g8548, g8737, g8741, g8898, g8992, g9520, g9720